L-tyrosine biosynthesis in Thermus oshimai JL-2

Class: Amino-acid biosynthesis. Proteins placed by automatic annotation (unreviewed entries).

Sub-pathway: (4-hydroxyphenyl)pyruvate from prephenate (NAD(+) route)
Step 1 of 1: prephenate dehydrogenase (EC 1.3.1.12). Genes: Theos_0575 (K7R3Z6)
  prephenate + NAD(+) = 3-(4-hydroxyphenyl)pyruvate + CO2 + NADH [RHEA:13869]
